NAD Metabolism in Thermodesulfobacterium hveragerdense DSM 12571
Subsystem of EMBL GEMs Thermodesulfobacterium hveragerdense DSM 12571, a genome-scale metabolic model of Thermodesulfobacterium hveragerdense DSM 12571. It holds 5 reactions and 2 genes.
The model file names no subsystems; reactions are grouped by the subsystem or pathway that their identifiers have in BiGG, VMH, KEGG or MetaCyc, so a group may be only a fragment of its pathway.

1. Nicotinamide ribonucleotide phosphohydrolase (NMNHYD), EC 3.1.3.5
   H2O + NMN -> Phosphate + N Ribosylnicotinamide C11H15N2O5  (cytosol)
   Genes: WP_028841592.1

2. Purine nucleoside phosphorylase (PNP), EC 2.4.2.1
   Phosphate + N Ribosylnicotinamide C11H15N2O5 <-> H+ + Nicotinamide + Alpha-D-Ribose 1-phosphate  (cytosol)
   Genes: WP_028841326.1

3. Nucleotide phosphatase (NP1), EC 2.4.2.1
   H+ + Nicotinate + Alpha-D-Ribose 1-phosphate -> Phosphate + Nicotinate D-ribonucleoside  (cytosol)
   Genes: WP_028841326.1

4. Nicotinate D-ribonucleotide synthase (ATP) (NICRNS), EC 2.7.1.173
   ATP + Nicotinate D-ribonucleoside -> ADP + H+ + Nicotinate D-ribonucleotide  (cytosol)

5. 5'-nucleotidase (NT5C), EC 3.1.3.5
   H2O + Nicotinate D-ribonucleotide -> Phosphate + Nicotinate D-ribonucleoside  (cytosol)
   Genes: WP_028841592.1

Genes: WP_028841592.1, WP_028841326.1